Organism: Triticum aestivum. Proteins placed by automatic annotation (unreviewed entries).

Sub-pathway: succinate from succinyl-CoA (ligase route)
Step 1 of 1: succinate--CoA ligase (ADP-forming) (EC 6.2.1.5). Genes: LOC123052304 (W5C4B7), LOC123144854 (A0A1D6B2M0), LOC123188104 (A0A3B6AVX5), LOC123044441 (A0A3B6C3D5)
  succinate + ATP + CoA = succinyl-CoA + ADP + phosphate [RHEA:17661]

Sub-pathway: fumarate from succinate (eukaryal route)
Step 1 of 1: succinate dehydrogenase (EC 1.3.5.1). Genes: sdh2-rps14 (Q84VR8), TraesCS2D02G255500 (A0A1D5UIU6), LOC123164266 (A0A341YYL5), LOC123188780 (A0A3B6AX46), LOC123106994 (A0A3B6KF88), LOC123105214 (A0A3B6KQV6), TraesCS5B02G193400 (A0A3B6LLN7), LOC123113485 (A0A3B6LU07), LOC123124739 (A0A3B6MRK5), TraesCS5D02G420100 (A0A3B6MYC3), LOC123147503 (A0A3B6RH41), LOC123156079 (A0A3B6SEC0)
  a quinone + succinate = fumarate + a quinol [RHEA:40523]

Pathway: tricarboxylic acid cycle (carbohydrate metabolism) in Triticum aestivum.
